Lipopolysaccharide biosynthesis in Hansschlegelia quercus

Class: Bacterial outer membrane biogenesis. Proteins placed by automatic annotation (unreviewed entries).

Member: 3-deoxy-8-phosphooctulonate synthase (EC 2.5.1.55). Genes: kdsA (EYR15_04845, A0A4Q9GN71)
  D-arabinose 5-phosphate + phosphoenolpyruvate + H2O = 3-deoxy-alpha-D-manno-2-octulosonate-8-phosphate + phosphate [RHEA:14053]
